Abscisate biosynthesis in Gossypium klotzschianum

Class: Plant hormone biosynthesis. Proteins placed by automatic annotation (unreviewed entries).

Other members. Genes: Goklo_008106 (A0A7J8UYN6)
